Organism: Thermocaproicibacter melissae MDTJ8, genome GCF_024498295.1 (Clostridia); 4 of 10 orthologous groups of one pathway present.

- PorA, Pyruvate:ferredoxin oxidoreductase or related 2-oxoacid:ferredoxin oxidoreductase, alpha subunit (COG0674; EC 1.2.7.1): NOG13_RS06345 (WP_283109737.1, 1186 aa)
- PorB, Pyruvate:ferredoxin oxidoreductase or related 2-oxoacid:ferredoxin oxidoreductase, beta subunit (COG1013; EC 1.2.7.1): NOG13_RS06345 (WP_283109737.1, 1186 aa)
- PorG, Pyruvate:ferredoxin oxidoreductase or related 2-oxoacid:ferredoxin oxidoreductase, gamma subunit (COG1014; EC 1.2.7.1): NOG13_RS00060 (WP_283110287.1, 192 aa), NOG13_RS06345 (WP_283109737.1, 1186 aa)
- PflD, Pyruvate-formate lyase (COG1882; EC 2.3.1.54): NOG13_RS07460 (WP_283109944.1, 745 aa)
Not found in this genome: AcoB (COG0022), AceF (COG0508), AcoA (COG1071), PorD (COG1144), AceE (COG2609), PDC1 (COG3961)

Pathway or system: Pyruvate oxidation.
